# Alanine, aspartate and glutamate metabolism - Astyanax mexicanus (Mexican tetra)
KEGG pathway amex00250
Organism: Astyanax mexicanus (Mexican tetra) (Eukaryotes > Animals > Fishes > Characiformes)
Derived from the reference map by orthology, which does not show that the pathway is active here.
Class: Metabolism > Amino acid metabolism

GABA (gamma-Aminobutyrate) shunt (module M00027, complete in this genome)
1. L-Glutamate => 4-Aminobutanoate. L-Glutamate <=> 4-Aminobutanoate + CO2 (R00261, EC 4.1.1.15). Catalysed by glutamate decarboxylase: gad2 (103032332), gad1a (103027950), gad1b (103023147), gad3 (103030265).
2. 4-Aminobutanoate <=> Succinate semialdehyde. 4-Aminobutanoate + 2-Oxoglutarate <=> Succinate semialdehyde + L-Glutamate (R01648, EC 2.6.1.19). Catalysed by 4-aminobutyrate aminotransferase / (S)-3-amino-2-methylpropionate transaminase: abat (103041441).
3. Succinate semialdehyde => Succinate. Succinate semialdehyde + NAD+ + H2O <=> Succinate + NADH + H+ (R00713, EC 1.2.1.24). Catalysed by succinate-semialdehyde dehydrogenase: aldh5a1 (103033070).

Further reactions
L-Glutamate <=> Ammonia + 2-Oxoglutarate. L-Glutamate + NAD+ + H2O <=> 2-Oxoglutarate + Ammonia + NADH + H+ (R00243, EC 1.4.1.3). Catalysed by glutamate dehydrogenase (NAD(P)+): glud1a (103026661), glud1b (103025665).
L-Glutamate <=> Ammonia + 2-Oxoglutarate. L-Glutamate + NADP+ + H2O <=> 2-Oxoglutarate + Ammonia + NADPH + H+ (R00248, EC 1.4.1.3). Catalysed by glutamate dehydrogenase (NAD(P)+): glud1a, glud1b.
L-Glutamate => L-Glutamine. ATP + L-Glutamate + Ammonia <=> ADP + Orthophosphate + L-Glutamine (R00253, EC 6.3.1.2). Catalysed by glutamine synthetase: glula (103046209), glulb (103044444), 103025378.
L-Glutamine => Ammonia + L-Glutamate. L-Glutamine + H2O <=> L-Glutamate + Ammonia (R00256, EC 3.5.1.2, 6.3.5.5). Catalysed by glutaminase: gls2b (103043219), glsl (103046521), glsb (103024252), glsa (103029175), gls2a (125806098); carbamoyl-phosphate synthase / aspartate carbamoyltransferase / dihydroorotase: cad (103044710).
Ammonia => Carbamoyl phosphate. 2 ATP + Ammonia + CO2 + H2O <=> 2 ADP + Orthophosphate + Carbamoyl phosphate (R00149, EC 6.3.4.16). Catalysed by carbamoyl-phosphate synthase (ammonia): cps1 (103026142).
L-Glutamine => Carbamoyl phosphate. 2 ATP + L-Glutamine + HCO3- + H2O <=> 2 ADP + Orthophosphate + L-Glutamate + Carbamoyl phosphate (R00575, EC 6.3.5.5). Catalysed by carbamoyl-phosphate synthase / aspartate carbamoyltransferase / dihydroorotase: cad.
2-Oxoglutaramate => 2-Oxoglutarate. 2-Oxoglutaramate + H2O <=> 2-Oxoglutarate + Ammonia (R00269, EC 3.5.1.3). Catalysed by omega-amidase: nit2 (103034042).
L-Glutamine => D-Glucosamine 6-phosphate. L-Glutamine + D-Fructose 6-phosphate <=> L-Glutamate + D-Glucosamine 6-phosphate (R00768, EC 2.6.1.16). Catalysed by glutamine---fructose-6-phosphate transaminase (isomerizing): gfpt1 (103023534), gfpt2 (103041744).
L-Glutamine => 5-Phosphoribosylamine. 5-Phosphoribosylamine + Diphosphate + L-Glutamate <=> L-Glutamine + 5-Phospho-alpha-D-ribose 1-diphosphate + H2O (R01072, EC 2.4.2.14). Catalysed by amidophosphoribosyltransferase: ppat (103037559).
(S)-1-Pyrroline-5-carboxylate <=> L-Glutamate. (S)-1-Pyrroline-5-carboxylate + NAD+ + 2 H2O <=> L-Glutamate + NADH + H+ (R00707, EC 1.2.1.88). Catalysed by 1-pyrroline-5-carboxylate dehydrogenase: aldh4a1 (103033203).
(S)-1-Pyrroline-5-carboxylate <=> L-Glutamate. (S)-1-Pyrroline-5-carboxylate + NADP+ + 2 H2O <=> L-Glutamate + NADPH + H+ (R00708, EC 1.2.1.88). Catalysed by 1-pyrroline-5-carboxylate dehydrogenase: aldh4a1.
Citrate => beta-Citryl-L-glutamate. ATP + Citrate + L-Glutamate <=> ADP + Orthophosphate + beta-Citryl-L-glutamate (R10677, EC 6.3.1.17). Catalysed by beta-citrylglutamate/N-acetylaspartylglutamate synthase: rimkla (103035057).
L-Alanine <=> Pyruvate. L-Alanine + 2-Oxoglutarate <=> Pyruvate + L-Glutamate (R00258, EC 2.6.1.2). Catalysed by alanine transaminase: si:ch211-217a12.1 (103041725), gpt (111194474), gptl (103037005), gpt2 (103044245), 103047721.
L-Alanine => Pyruvate. L-Alanine + Glyoxylate <=> Pyruvate + Glycine (R00369, EC 2.6.1.44). Catalysed by alanine-glyoxylate transaminase / (R)-3-amino-2-methylpropionate-pyruvate transaminase: agxt2 (103047265); alanine-glyoxylate transaminase / serine-glyoxylate transaminase / serine-pyruvate transaminase: agxta (103022584), agxtb (103036651).
2-Oxosuccinamate => Oxaloacetate. 2-Oxosuccinamate + H2O <=> Oxaloacetate + Ammonia (R00348, EC 3.5.1.3). Catalysed by omega-amidase: nit2.
L-Aspartate <=> Oxaloacetate. L-Aspartate + 2-Oxoglutarate <=> Oxaloacetate + L-Glutamate (R00355, EC 2.6.1.1). Catalysed by aspartate aminotransferase, cytoplasmic: got1l1 (103047857), got1 (103034654); aspartate aminotransferase, mitochondrial: got2a (103034182).
L-Aspartate => Oxaloacetate. L-Aspartate + H2O + Oxygen <=> Oxaloacetate + Ammonia + Hydrogen peroxide (R00357, EC 1.4.3.2). Catalysed by L-amino-acid oxidase: 103030984, 103034230.
D-Aspartate => Oxaloacetate. D-Aspartate + H2O + Oxygen <=> Oxaloacetate + Ammonia + Hydrogen peroxide (R00359, EC 1.4.3.1). Catalysed by D-aspartate oxidase: 103024550, 103045658.
L-Asparagine => L-Aspartate. L-Asparagine + H2O <=> L-Aspartate + Ammonia (R00485, EC 3.5.1.1). Catalysed by L-asparaginase / beta-aspartyl-peptidase: asrgl1 (103032358), si:dkey-103j14.5 (103044072).
L-Aspartate => N-Acetyl-L-aspartate. Acetyl-CoA + L-Aspartate <=> CoA + N-Acetyl-L-aspartate (R00487, EC 2.3.1.17). Catalysed by aspartate N-acetyltransferase: aspnat (103037639).
N-Acetyl-L-aspartate => L-Aspartate. N-Acetyl-L-aspartate + H2O <=> Acetate + L-Aspartate (R00488, EC 3.5.1.15). Catalysed by aspartoacylase: aspa (103046324).
L-Aspartate <=> L-Asparagine. ATP + L-Aspartate + L-Glutamine + H2O <=> AMP + Diphosphate + L-Asparagine + L-Glutamate (R00578, EC 6.3.5.4). Catalysed by asparagine synthase (glutamine-hydrolysing): 103025788, 111190432.
L-Aspartate => N6-(1,2-Dicarboxyethyl)-AMP. GTP + IMP + L-Aspartate <=> GDP + Orthophosphate + N6-(1,2-Dicarboxyethyl)-AMP (R01135, EC 6.3.4.4). Catalysed by adenylosuccinate synthase: adss1 (107197724), adss2l (103028434), adss2 (103022801).
N6-(1,2-Dicarboxyethyl)-AMP => Fumarate. N6-(1,2-Dicarboxyethyl)-AMP <=> Fumarate + AMP (R01083, EC 4.3.2.2). Catalysed by adenylosuccinate lyase: adsl (103028733).
L-Aspartate => N-Carbamoyl-L-aspartate. Carbamoyl phosphate + L-Aspartate <=> Orthophosphate + N-Carbamoyl-L-aspartate (R01397, EC 2.1.3.2). Catalysed by carbamoyl-phosphate synthase / aspartate carbamoyltransferase / dihydroorotase: cad.
L-Aspartate => N-(L-Arginino)succinate. ATP + L-Citrulline + L-Aspartate <=> AMP + Diphosphate + N-(L-Arginino)succinate (R01954, EC 6.3.4.5). Catalysed by argininosuccinate synthase: ass1 (103037508).
N-(L-Arginino)succinate => Fumarate. N-(L-Arginino)succinate <=> Fumarate + L-Arginine (R01086, EC 4.3.2.1). Catalysed by argininosuccinate lyase: asl (103043433).
N-Acetyl-L-aspartate => N-Acetylaspartylglutamate. ATP + N-Acetyl-L-aspartate + L-Glutamate <=> ADP + Orthophosphate + N-Acetylaspartylglutamate (R10678, EC 6.3.2.41). Catalysed by beta-citrylglutamate/N-acetylaspartylglutamate synthase: rimkla.

Compounds on the reference map, across all species
Ammonia; Pyruvate; L-Glutamate; 2-Oxoglutarate; Oxaloacetate; L-Alanine; Succinate; L-Aspartate; L-Glutamine; Fumarate; L-Asparagine; Citrate; Carbamoyl phosphate; Succinate semialdehyde; 4-Aminobutanoate; D-Glucosamine 6-phosphate; D-Aspartate; N-Carbamoyl-L-aspartate; 2-Oxoglutaramate; N-Acetyl-L-aspartate; 2-Oxosuccinamate; 5-Phosphoribosylamine; N-(L-Arginino)succinate; N6-(1,2-Dicarboxyethyl)-AMP; (S)-1-Pyrroline-5-carboxylate; N-Acetylaspartylglutamate; beta-Citryl-L-glutamate; N-Acetylaspartylglutamylglutamate

Modules complete in this genome
GABA (gamma-Aminobutyrate) shunt (M00027)

Related pathways
Glycolysis / Gluconeogenesis; Citrate cycle (TCA cycle); Arginine biosynthesis; Purine metabolism; Pyrimidine metabolism; Glycine, serine and threonine metabolism; Arginine and proline metabolism; Histidine metabolism; beta-Alanine metabolism; D-Amino acid metabolism; Glutathione metabolism; Amino sugar and nucleotide sugar metabolism; Pyruvate metabolism; Glyoxylate and dicarboxylate metabolism; Butanoate metabolism; Nicotinate and nicotinamide metabolism; Pantothenate and CoA biosynthesis; Porphyrin metabolism; Nitrogen metabolism
